# Multi-process regulation > UPR (Unfolded Protein Response) signalling > S1P/S2P-bZIP17/28 pathway > regulatory co-chaperone (BAG7)

Organism: Brachypodium distachyon
Source: MapMan bin assignment (PLAZA 5.0)

Genes assigned to this bin (1):
- LOC100822360 (BAG family molecular chaperone regulator 7)

Identifier: 27.11.2.4
Parent bin: Multi-process regulation > UPR (Unfolded Protein Response) signalling > S1P/S2P-bZIP17/28 pathway
